# Virion - Lassa virus and SFTS virus - Apostichopus japonicus (Japanese sea cucumber)
KEGG pathway ajj03273
Organism: Apostichopus japonicus (Japanese sea cucumber) (Eukaryotes > Animals > other Deuterostomes > Echinoderms)
Genes are placed on KEGG's reference pathway by orthology. The organism may not use every step.
Only part of this genome's gene assignments is listed here.
Class: Genetic Information Processing > Information processing in viruses

Genes:
  139962216: dystroglycan 1 [K06265]
  139975334: lysosome-associated membrane glycoprotein 1-like [K06528]
  139960109: uncharacterized protein isoform X1 [K10352]
  139979800: protocadherin delta 1 [K16498]
